# Viral life cycle - HIV-1 - Hymenobacter canadensis
KEGG pathway hcw03250
Organism: Hymenobacter canadensis (Prokaryotes > Bacteria > Bacteroidota > Hymenobacter)
Projected from a reference pathway through KEGG orthologs, so not all of it need apply to this organism.
Class: Genetic Information Processing > Information processing in viruses

Genes
  O3303_18000: FKBP-type peptidyl-prolyl cis-trans isomerase [K03767; EC 5.2.1.8]
